MapMan bin: Cell cycle organisation > mitosis and meiosis > sister chromatid separation > cohesin regulator complex > component SMC1/TTN8
Species: Gossypium hirsutum
Database: MapMan bin assignment (PLAZA 5.0)
Identifier: 13.3.4.1.1
Parent bin: Cell cycle organisation > mitosis and meiosis > sister chromatid separation > cohesin regulator complex

Genes assigned to this bin (3):
- Gohir.A07G213150
- Gohir.A07G213200
- Gohir.D07G219350
